Iron-sulfur cluster biosynthesis in [Clostridium] scindens ATCC 35704

Class: Cofactor biosynthesis. Proteins placed by automatic annotation (unreviewed entries).

Member: cysteine desulfurase (EC 2.8.1.7). Genes: iscS_1 (HDCHBGLK_03165, B0ND72)
  (sulfur carrier)-H + L-cysteine = (sulfur carrier)-SH + L-alanine [RHEA:43892]
